AMP biosynthesis via salvage pathway in Allofranklinella schreckenbergeri

Class: Purine metabolism. Proteins placed by automatic annotation (unreviewed entries).

Sub-pathway: AMP from ADP
Step 1 of 1: adenylate kinase (EC 2.7.4.3). Genes: adk (EBQ25_00880, A0A3M6QIA2)
  AMP + ATP = 2 ADP [RHEA:12973]

Sub-pathway: AMP from adenine
Step 1 of 1: adenine phosphoribosyltransferase (EC 2.4.2.7). Genes: apt (EBQ25_00450, A0A3M6Q372)
  AMP + diphosphate = 5-phospho-alpha-D-ribose 1-diphosphate + adenine [RHEA:16609]
